# Photosynthesis > photophosphorylation > photosystem II > PS-II complex > reaction center complex

Organism: Setaria italica
Source: MapMan bin assignment (PLAZA 5.0)

Photosynthesis > photophosphorylation > photosystem II > PS-II complex > reaction center complex > component D1/PsbA (1):
Seita.J017900

Photosynthesis > photophosphorylation > photosystem II > PS-II complex > reaction center complex > cytochrome b559 heterodimer (2):
- Seita.J013200
- Seita.J021600

Photosynthesis > photophosphorylation > photosystem II > PS-II complex > reaction center complex > component PsbI (3):
- Seita.3G144700
- Seita.1G126000
- Seita.4G174100

Identifier: 1.1.1.2.1
Parent bin: Photosynthesis > photophosphorylation > photosystem II > PS-II complex
Child terms with annotated genes: Photosynthesis > photophosphorylation > photosystem II > PS-II complex > reaction center complex > component D1/PsbA (1); Photosynthesis > photophosphorylation > photosystem II > PS-II complex > reaction center complex > cytochrome b559 heterodimer (2); Photosynthesis > photophosphorylation > photosystem II > PS-II complex > reaction center complex > component PsbI (3)
